Organism: Glycine max
Source: MapMan bin assignment (MapMan store resource 533)

Genes assigned to this bin (2):
- LOC100306244 (putative heat shock protein)
- LOC100815742 (21.7 kDa class VI heat shock protein)

MapMan bin: Protein homeostasis > protein quality control > smallHsp holdase chaperone activities > class-C-VI protein
Identifier: 19.1.8.6
Parent bin: Protein homeostasis > protein quality control > smallHsp holdase chaperone activities
